Glycolysis in Pedobacter aquae

Class: Carbohydrate degradation. Proteins placed by automatic annotation (unreviewed entries).

Sub-pathway: D-glyceraldehyde 3-phosphate and glycerone phosphate from D-glucose
Step 2 of 4: glucose-6-phosphate isomerase (EC 5.3.1.9). Genes: pgi (FYC62_16145, A0A5C0VM84)
  alpha-D-glucose 6-phosphate = beta-D-fructose 6-phosphate [RHEA:11816]
Step 3 of 4: 6-phosphofructokinase (EC 2.7.1.11). Genes: pfkA (FYC62_09240, A0A5C0VKX0), pfkA (FYC62_12610, A0A5C0VL57)
  beta-D-fructose 6-phosphate + ATP = beta-D-fructose 1,6-bisphosphate + ADP + H(+) [RHEA:16109]

Sub-pathway: D-glyceraldehyde 3-phosphate from glycerone phosphate
Step 1 of 1: triose-phosphate isomerase (EC 5.3.1.1). Genes: tpiA (FYC62_07960, A0A5C0VHP6)
  D-glyceraldehyde 3-phosphate = dihydroxyacetone phosphate [RHEA:18585]

Sub-pathway: pyruvate from D-glyceraldehyde 3-phosphate
Step 2 of 5: phosphoglycerate kinase (EC 2.7.2.3). Genes: pgk (FYC62_09620, A0A5C0VGR4)
  (2R)-3-phosphoglycerate + ATP = (2R)-3-phospho-glyceroyl phosphate + ADP [RHEA:14801]
Step 3 of 5: phosphoglycerate mutase (2,3-diphosphoglycerate-dependent) (EC 5.4.2.11); phosphoglycerate mutase (2,3-diphosphoglycerate-independent) (EC 5.4.2.12). Genes: gpmI (FYC62_02050, A0A5C0VFD1)
  (2R)-2-phosphoglycerate = (2R)-3-phosphoglycerate [RHEA:15901]
Step 4 of 5: phosphopyruvate hydratase (EC 4.2.1.11). Genes: eno (FYC62_09855, A0A5C0VH87)
  (2R)-2-phosphoglycerate = phosphoenolpyruvate + H2O [RHEA:10164]
Step 5 of 5: pyruvate kinase (EC 2.7.1.40). Genes: pyk (FYC62_14590, A0A5C0VKT2)
  pyruvate + ATP = phosphoenolpyruvate + ADP + H(+) [RHEA:18157]
